A KEGG organism pathway
Organism: Treponema succinifaciens (Prokaryotes > Bacteria > Spirochaetota > Treponema)
Projected from a reference pathway through KEGG orthologs, so not all of it need apply to this organism.

Genes:
- Tresu_1792: Beta-galactosidase [K01190; EC 3.2.1.23]
- Tresu_2010: glycoside hydrolase family 2 TIM barrel [K01190; EC 3.2.1.23]
- Tresu_0077: Alpha-L-fucosidase [K15923; EC 3.2.1.51]

The pathway described above: Other glycan degradation - Treponema succinifaciens
KEGG pathway tsu00511
Class: Metabolism > Glycan biosynthesis and metabolism
